A KEGG organism pathway
Organism: Malassezia globosa (Eukaryotes > Fungi > Basidiomycetes > Malasseziomycetes)
Projected from a reference pathway through KEGG orthologs, so not all of it need apply to this organism.

Reactions:
* Succinate + Quinone => Fumarate + Hydroquinone. Quinone + Succinate <=> Hydroquinone + Fumarate (R02164, EC 1.3.5.1). Catalysed by succinate dehydrogenase (ubiquinone) flavoprotein subunit: MGL_3463; succinate dehydrogenase (ubiquinone) iron-sulfur subunit: MGL_3104; succinate dehydrogenase (ubiquinone) cytochrome b560 subunit: MGL_0528; succinate dehydrogenase (ubiquinone) membrane anchor subunit: MGL_2021.
* Ubiquinone + NADH + H+ => Ubiquinol + NAD+. Ubiquinone + NADH + H+ + 4 H+ <=> Ubiquinol + NAD+ + 4 H+ (R11945, EC 7.1.1.2). Catalysed by NADH dehydrogenase (ubiquinone) Fe-S protein 1: MGL_1856; NADH dehydrogenase (ubiquinone) Fe-S protein 2: MGL_4072; NADH dehydrogenase (ubiquinone) Fe-S protein 3: MGL_3162; NADH dehydrogenase (ubiquinone) Fe-S protein 7: MGL_0211; NADH dehydrogenase (ubiquinone) Fe-S protein 8: MGL_0576; NADH dehydrogenase (ubiquinone) flavoprotein 1: MGL_0732; NADH dehydrogenase (ubiquinone) flavoprotein 2: MGL_0581.
* Ubiquinone + Succinate <=> Ubiquinol + Fumarate (R13223, EC 1.3.5.1). Catalysed by succinate dehydrogenase (ubiquinone) flavoprotein subunit: MGL_3463; succinate dehydrogenase (ubiquinone) iron-sulfur subunit: MGL_3104.

Other genes on the map:
* MGL_1562: hypothetical protein [K03937]
* MGL_3922: hypothetical protein [K03938]
* MGL_0775: hypothetical protein [K03939]
* MGL_3749: hypothetical protein [K03948]
* MGL_0473: hypothetical protein [K03949]
* MGL_0982: hypothetical protein [K03950]
* MGL_2100: hypothetical protein [K03952]
* MGL_2742: hypothetical protein [K03953]
* MGL_3405: hypothetical protein [K03955]
* MGL_2964: hypothetical protein [K11353]
* MGL_1613: hypothetical protein [K03959]
* MGL_2330: hypothetical protein [K03963]
* MGL_0498: hypothetical protein [K03964]
* MGL_3054: hypothetical protein [K03965]
* MGL_3337: hypothetical protein [K03885; EC 1.6.5.9]
* MGL_2011: hypothetical protein [K00411; EC 7.1.1.8]
* MGL_3560: hypothetical protein [K00413]
* MGL_3540: hypothetical protein [K00415]
* MGL_0333: hypothetical protein [K00417]
* MGL_0519: hypothetical protein [K00418]
* MGL_2373: hypothetical protein [K02257; EC 2.5.1.141]
* MGL_1993: hypothetical protein [K02263]
* MGL_1005: hypothetical protein [K02264]
* MGL_1803: hypothetical protein [K02265]
* MGL_3904: hypothetical protein [K02267]
* MGL_0998: hypothetical protein [K02269]
* MGL_3410: hypothetical protein [K02258]
* MGL_2289: hypothetical protein [K02259; EC 1.17.99.9]
* MGL_0656: hypothetical protein [K02260]
* MGL_3743: hypothetical protein [K08738]
* MGL_2865: hypothetical protein [K02132]
* MGL_2906: hypothetical protein [K02133; EC 7.1.2.2]
* MGL_1703: hypothetical protein [K02136]
* MGL_1635: hypothetical protein [K02134]
* MGL_2001: hypothetical protein [K02135]
* MGL_1673: hypothetical protein [K02137]
* MGL_2834: hypothetical protein [K02127]
* MGL_4109: hypothetical protein [K02138]
* MGL_0350: hypothetical protein [K01549]
* MGL_1555: hypothetical protein [K02139]
* MGL_2635: hypothetical protein [K02140]
* MGL_3843: hypothetical protein [K02141]
* MGL_0128: hypothetical protein [K02142]
* MGL_0569: hypothetical protein [K02145; EC 7.1.2.2]
* MGL_3123: hypothetical protein [K02147]
* MGL_3311: hypothetical protein [K02148]
* MGL_3974: hypothetical protein [K02149]
* MGL_2643: hypothetical protein [K02150]
* MGL_1041: hypothetical protein [K02151]
* MGL_0014: hypothetical protein [K02152]
* MGL_2032: hypothetical protein [K02144]
* MGL_0542: hypothetical protein [K02154]
* MGL_1143: hypothetical protein [K02155]
* MGL_0171: hypothetical protein [K03661]
* MGL_2763: hypothetical protein [K02146]
* MGL_2157: hypothetical protein [K02153]
* MGL_2162: hypothetical protein [K01535; EC 7.1.2.1]
* MGL_2211: hypothetical protein [K01507; EC 3.6.1.1]

Compounds on the reference map, across all species:
H2O; ATP; NAD+; NADH; Oxygen; ADP; Orthophosphate; Diphosphate; Succinate; H+; Fumarate; Triphosphate

This pathway is Oxidative phosphorylation - Malassezia globosa.
KEGG pathway mgl00190
Class: Metabolism > Energy metabolism

Modules complete in this genome:
* NADH dehydrogenase (ubiquinone) Fe-S protein/flavoprotein complex, mitochondria (M00143)
* Succinate dehydrogenase (ubiquinone) (M00148)
